# Migut.H01387 targets

Organism: Mimulus guttatus
Source: PlantRegMap
Method: promoter scan with the factor's binding motif, no further support

Genes with the motif in their promoter (762):
Migut.A00096, Migut.A00139, Migut.A00144, Migut.A00226, Migut.A00266, Migut.A00298, Migut.A00351, Migut.A00352, Migut.A00411, Migut.A00421, Migut.A00435, Migut.A00492, Migut.A00532, Migut.A00541, Migut.A00588, Migut.A00591, Migut.A00636, Migut.A00646, Migut.A00666, Migut.A00762, Migut.A00776, Migut.A00831, Migut.A00835, Migut.A00840, Migut.A00858,
Migut.A00860, Migut.A00861, Migut.A00869, Migut.A00870, Migut.A00956, Migut.A00965, Migut.A00980, Migut.A01127, Migut.A01156, Migut.A01164, Migut.A01166, Migut.A01170, Migut.A01171, Migut.A01198, Migut.A01204, Migut.A01207, Migut.B00037, Migut.B00066, Migut.B00123, Migut.B00200, Migut.B00206, Migut.B00338, Migut.B00347, Migut.B00400, Migut.B00446,
Migut.B00457, Migut.B00458, Migut.B00478, Migut.B00517, Migut.B00538, Migut.B00560, Migut.B00631, Migut.B00738, Migut.B00741, Migut.B00743, Migut.B00773, Migut.B00775, Migut.B00777, Migut.B00817, Migut.B00823, Migut.B00958, Migut.B00981, Migut.B01006, Migut.B01029, Migut.B01082, Migut.B01151, Migut.B01171, Migut.B01273, Migut.B01356, Migut.B01373,
Migut.B01374, Migut.B01378, Migut.B01390, Migut.B01431, Migut.B01536, Migut.B01545, Migut.B01610, Migut.B01696, Migut.B01712, Migut.B01758, Migut.B01823, Migut.B01854, Migut.B01861, Migut.B01862, Migut.B01863, Migut.B01864, Migut.B01893, Migut.B01916, Migut.C00005, Migut.C00013, Migut.C00027, Migut.C00142, Migut.C00192, Migut.C00193, Migut.C00282,
Migut.C00361, Migut.C00406, Migut.C00415, Migut.C00426, Migut.C00434, Migut.C00470, Migut.C00472, Migut.C00491, Migut.C00534, Migut.C00571, Migut.C00577, Migut.C00601, Migut.C00615, Migut.C00617, Migut.C00638, Migut.C00642, Migut.C00735, Migut.C00843, Migut.C00877, Migut.C00896, Migut.C01052, Migut.C01063, Migut.C01072, Migut.C01073, Migut.C01178,
Migut.C01265, Migut.C01297, Migut.D00087, Migut.D00117, Migut.D00137, Migut.D00214, Migut.D00416, Migut.D00499, Migut.D00532, Migut.D00574, Migut.D00580, Migut.D00655, Migut.D00670, Migut.D00748, Migut.D00753, Migut.D00768, Migut.D00778, Migut.D00846, Migut.D00913, Migut.D00982, Migut.D01019, Migut.D01025, Migut.D01054, Migut.D01159, Migut.D01161,
Migut.D01192, Migut.D01206, Migut.D01244, Migut.D01464, Migut.D01489, Migut.D01493, Migut.D01503, Migut.D01518, Migut.D01537, Migut.D01547, Migut.D01562, Migut.D01575, Migut.D01627, Migut.D01634, Migut.D01696, Migut.D01707, Migut.D01710, Migut.D01806, Migut.D01837, Migut.D01898, Migut.D01942, Migut.D02002, Migut.D02016, Migut.D02032, Migut.D02064,
Migut.D02068, Migut.D02092, Migut.D02107, Migut.D02134, Migut.D02156, Migut.D02207, Migut.D02239, Migut.D02264, Migut.D02337, Migut.D02393, Migut.D02445, Migut.D02490, Migut.D02492, Migut.D02494, Migut.D02495, Migut.D02515, Migut.D02518, Migut.D02519, Migut.D02562, Migut.D02598, Migut.E00131, Migut.E00138, Migut.E00173, Migut.E00184, Migut.E00396,
Migut.E00450, Migut.E00466, Migut.E00494, Migut.E00499, Migut.E00643, Migut.E00647, Migut.E00803, Migut.E00811, Migut.E00847, Migut.E00869, Migut.E00882, Migut.E00901, Migut.E00928, Migut.E00972, Migut.E01005, Migut.E01065, Migut.E01112, Migut.E01136, Migut.E01149, Migut.E01170, Migut.E01171, Migut.E01246, Migut.E01265, Migut.E01354, Migut.E01358,
Migut.E01360, Migut.E01539, Migut.E01550, Migut.E01590, Migut.E01607, Migut.E01624, Migut.E01632, Migut.E01639, Migut.E01654, Migut.E01728, Migut.E01735, Migut.E01751, Migut.E01753, Migut.E01783, Migut.F00031, Migut.F00081, Migut.F00177, Migut.F00221, Migut.F00367, Migut.F00483, Migut.F00512, Migut.F00513, Migut.F00559, Migut.F00591, Migut.F00611,
Migut.F00640, Migut.F00641, Migut.F00665, Migut.F00728, Migut.F00795, Migut.F00798, Migut.F00865, Migut.F00888, Migut.F00946, Migut.F00960, Migut.F00961, Migut.F00962, Migut.F00996, Migut.F01082, Migut.F01199, Migut.F01202, Migut.F01266, Migut.F01281, Migut.F01366, Migut.F01368, Migut.F01412, Migut.F01468, Migut.F01553, Migut.F01574, Migut.F01608,
Migut.F01631, Migut.F01664, Migut.F01671, Migut.F01719, Migut.F01796, Migut.F01807, Migut.F01810, Migut.F01906, Migut.F01943, Migut.F01951, Migut.F01953, Migut.F01962, Migut.F01996, Migut.F02061, Migut.F02134, Migut.G00026, Migut.G00045, Migut.G00050, Migut.G00055, Migut.G00172, Migut.G00203, Migut.G00229, Migut.G00233, Migut.G00481, Migut.G00482,
Migut.G00574, Migut.G00669, Migut.G00674, Migut.G00704, Migut.G00738, Migut.G00739, Migut.G00765, Migut.G00781, Migut.G00813, Migut.G00877, Migut.G00911, Migut.G00945, Migut.G00973, Migut.G01013, Migut.G01044, Migut.G01045, Migut.G01053, Migut.G01065, Migut.G01135, Migut.G01198, Migut.G01224, Migut.G01259, Migut.G01266, Migut.G01302, Migut.G01337,
Migut.H00018, Migut.H00129, Migut.H00149, Migut.H00161, Migut.H00228, Migut.H00231, Migut.H00249, Migut.H00255, Migut.H00291, Migut.H00410, Migut.H00434, Migut.H00489, Migut.H00516, Migut.H00519, Migut.H00531, Migut.H00537, Migut.H00612, Migut.H00679, Migut.H00700, Migut.H00797, Migut.H00810, Migut.H00938, Migut.H00950, Migut.H00977, Migut.H00978,
Migut.H00986, Migut.H00989, Migut.H01004, Migut.H01032, Migut.H01037, Migut.H01100, Migut.H01114, Migut.H01135, Migut.H01155, Migut.H01194, Migut.H01369, Migut.H01382, Migut.H01431, Migut.H01432, Migut.H01515, Migut.H01538, Migut.H01560, Migut.H01584, Migut.H01587, Migut.H01622, Migut.H01635, Migut.H01636, Migut.H01652, Migut.H01686, Migut.H01687,
Migut.H01840, Migut.H01868, Migut.H01892, Migut.H01943, Migut.H01954, Migut.H01991, Migut.H02059, Migut.H02124, Migut.H02227, Migut.H02228, Migut.H02268, Migut.H02270, Migut.H02305, Migut.H02322, Migut.H02357, Migut.H02378, Migut.H02404, Migut.H02428, Migut.H02465, Migut.H02498, Migut.H02521, Migut.H02553, Migut.I00026, Migut.I00028, Migut.I00032,
Migut.I00082, Migut.I00122, Migut.I00124, Migut.I00140, Migut.I00148, Migut.I00159, Migut.I00161, Migut.I00172, Migut.I00219, Migut.I00259, Migut.I00287, Migut.I00288, Migut.I00295, Migut.I00296, Migut.I00301, Migut.I00316, Migut.I00321, Migut.I00341, Migut.I00360, Migut.I00383, Migut.I00391, Migut.I00427, Migut.I00501, Migut.I00515, Migut.I00535,
Migut.I00567, Migut.I00589, Migut.I00680, Migut.I00706, Migut.I00718, Migut.I00727, Migut.I00777, Migut.I00849, Migut.I00855, Migut.I00939, Migut.I00967, Migut.I00998, Migut.I01044, Migut.I01045, Migut.I01060, Migut.I01097, Migut.I01122, Migut.J00011, Migut.J00051, Migut.J00075, Migut.J00083, Migut.J00094, Migut.J00095, Migut.J00191, Migut.J00192,
Migut.J00194, Migut.J00195, Migut.J00196, Migut.J00214, Migut.J00224, Migut.J00245, Migut.J00282, Migut.J00384, Migut.J00445, Migut.J00456, Migut.J00457, Migut.J00471, Migut.J00485, Migut.J00543, Migut.J00620, Migut.J00682, Migut.J00709, Migut.J00730, Migut.J00860, Migut.J00883, Migut.J00887, Migut.J00934, Migut.J01035, Migut.J01094, Migut.J01106,
Migut.J01110, Migut.J01128, Migut.J01131, Migut.J01141, Migut.J01256, Migut.J01283, Migut.J01351, Migut.J01423, Migut.J01556, Migut.J01613, Migut.J01660, Migut.J01703, Migut.J01778, Migut.J01798, Migut.J01833, Migut.J01843, Migut.K00032, Migut.K00038, Migut.K00072, Migut.K00121, Migut.K00240, Migut.K00273, Migut.K00286, Migut.K00381, Migut.K00391,
Migut.K00402, Migut.K00403, Migut.K00412, Migut.K00446, Migut.K00533, Migut.K00544, Migut.K00673, Migut.K00706, Migut.K00720, Migut.K00723, Migut.K00725, Migut.K00726, Migut.K00856, Migut.K00900, Migut.K00949, Migut.K01002, Migut.K01024, Migut.K01056, Migut.K01121, Migut.K01168, Migut.K01172, Migut.K01178, Migut.K01204, Migut.K01209, Migut.K01228,
Migut.K01289, Migut.K01290, Migut.K01352, Migut.K01370, Migut.K01416, Migut.K01421, Migut.K01429, Migut.L00065, Migut.L00086, Migut.L00137, Migut.L00164, Migut.L00228, Migut.L00249, Migut.L00259, Migut.L00265, Migut.L00299, Migut.L00351, Migut.L00383, Migut.L00386, Migut.L00402, Migut.L00403, Migut.L00407, Migut.L00411, Migut.L00494, Migut.L00502,
Migut.L00661, Migut.L00703, Migut.L00721, Migut.L00722, Migut.L00761, Migut.L00838, Migut.L00853, Migut.L00874, Migut.L00876, Migut.L00952, Migut.L00964, Migut.L00968, Migut.L01049, Migut.L01160, Migut.L01190, Migut.L01250, Migut.L01270, Migut.L01274, Migut.L01279, Migut.L01319, Migut.L01417, Migut.L01471, Migut.L01488, Migut.L01669, Migut.L01722,
Migut.L01739, Migut.L01806, Migut.L01814, Migut.L01825, Migut.L01827, Migut.L01829, Migut.L01854, Migut.L01955, Migut.L01959, Migut.L01971, Migut.L02028, Migut.L02029, Migut.L02038, Migut.M00046, Migut.M00068, Migut.M00115, Migut.M00125, Migut.M00139, Migut.M00149, Migut.M00186, Migut.M00206, Migut.M00258, Migut.M00274, Migut.M00284, Migut.M00292,
Migut.M00313, Migut.M00318, Migut.M00324, Migut.M00347, Migut.M00389, Migut.M00390, Migut.M00514, Migut.M00515, Migut.M00535, Migut.M00536, Migut.M00537, Migut.M00542, Migut.M00546, Migut.M00557, Migut.M00610, Migut.M00677, Migut.M00682, Migut.M00763, Migut.M00801, Migut.M00893, Migut.M00910, Migut.M00946, Migut.M00987, Migut.M00994, Migut.M01019,
Migut.M01037, Migut.M01181, Migut.M01226, Migut.M01230, Migut.M01235, Migut.M01321, Migut.M01344, Migut.M01377, Migut.M01384, Migut.M01393, Migut.M01425, Migut.M01461, Migut.M01566, Migut.M01591, Migut.M01642, Migut.M01679, Migut.M01739, Migut.M01838, Migut.M01843, Migut.M01860, Migut.M01875, Migut.N00025, Migut.N00075, Migut.N00116, Migut.N00144,
Migut.N00272, Migut.N00292, Migut.N00293, Migut.N00307, Migut.N00389, Migut.N00460, Migut.N00556, Migut.N00583, Migut.N00584, Migut.N00587, Migut.N00599, Migut.N00778, Migut.N00827, Migut.N00843, Migut.N00892, Migut.N00925, Migut.N00991, Migut.N01018, Migut.N01124, Migut.N01169, Migut.N01230, Migut.N01239, Migut.N01308, Migut.N01312, Migut.N01328,
Migut.N01344, Migut.N01372, Migut.N01394, Migut.N01396, Migut.N01402, Migut.N01466, Migut.N01559, Migut.N01584, Migut.N01656, Migut.N01660, Migut.N01796, Migut.N01808, Migut.N01821, Migut.N01832, Migut.N01939, Migut.N01954, Migut.N01958, Migut.N02024, Migut.N02059, Migut.N02065, Migut.N02073, Migut.N02087, Migut.N02177, Migut.N02224, Migut.N02248,
Migut.N02259, Migut.N02273, Migut.N02289, Migut.N02290, Migut.N02329, Migut.N02336, Migut.N02373, Migut.N02376, Migut.N02410, Migut.N02411, Migut.N02433, Migut.N02502, Migut.N02544, Migut.N02587, Migut.N02646, Migut.N02649, Migut.N02659, Migut.N02685, Migut.N02716, Migut.N02744, Migut.N02780, Migut.N02803, Migut.N02810, Migut.N02824, Migut.N02916,
Migut.N02917, Migut.N02934, Migut.N02945, Migut.N03076, Migut.N03078, Migut.N03100, Migut.N03131, Migut.N03171, Migut.N03223, Migut.N03262, Migut.N03305, Migut.N03328, Migut.N03343, Migut.O00075, Migut.O00115, Migut.O00138, Migut.O00164, Migut.O00168, Migut.O00169, Migut.O00190, Migut.O00272, Migut.O00330, Migut.O00405, Migut.O00414, Migut.O00463,
Migut.O00473, Migut.O00522, Migut.O00576, Migut.O00692, Migut.O00788, Migut.O00803, Migut.O00850, Migut.O00855, Migut.O00879, Migut.O00939, Migut.O00944, Migut.O00972
